Organism: Marinomonas profundi. Proteins placed by automatic annotation (unreviewed entries).

Sub-pathway: D-fructose 6-phosphate from N-acetylneuraminate
Step 5 of 5: glucosamine-6-phosphate deaminase (EC 3.5.99.6). Genes: nagB (HGG82_09790, A0A847QWT1)
  alpha-D-glucosamine 6-phosphate + H2O = beta-D-fructose 6-phosphate + NH4(+) [RHEA:12172]

Pathway: N-acetylneuraminate degradation (amino-sugar metabolism) in Marinomonas profundi.
